A KEGG organism pathway
Organism: Bisgaardia hudsonensis (Prokaryotes > Bacteria > other Gammaproteobacteria > Bisgaardia)
Derived from the reference map by orthology, which does not show that the pathway is active here.

Reaction sequence 1:
(1) Phosphatidate => CDP-diacylglycerol. CTP + Phosphatidate <=> Diphosphate + CDP-diacylglycerol (R01799, EC 2.7.7.41). Catalysed by phosphatidate cytidylyltransferase: A6A11_02925, A6A11_02985.
(2) CDP-diacylglycerol => Phosphatidylserine. CDP-diacylglycerol + L-Serine <=> CMP + Phosphatidylserine (R01800, EC 2.7.8.8). Catalysed by CDP-diacylglycerol---serine O-phosphatidyltransferase: pssA (A6A11_00495).
(3) Phosphatidylserine => Phosphatidylethanolamine. Phosphatidylserine <=> Phosphatidylethanolamine + CO2 (R02055, EC 4.1.1.65). Catalysed by phosphatidylserine decarboxylase: A6A11_08175.

Further reactions:
* 1,2-Diacyl-sn-glycerol => Phosphatidate. ATP + 1,2-Diacyl-sn-glycerol <=> ADP + Phosphatidate (R02240, EC 2.7.1.107). Catalysed by diacylglycerol kinase (ATP): A6A11_00320.
* Phosphatidylcholine => 1-Acyl-sn-glycero-3-phosphocholine. Phosphatidylcholine + H2O <=> 1-Acyl-sn-glycero-3-phosphocholine + Fatty acid (R01315, EC 3.1.1.4). Catalysed by phospholipase A1/A2: A6A11_05190.
* Phosphatidylcholine => 2-Acyl-sn-glycero-3-phosphocholine. Phosphatidylcholine + H2O <=> 2-Acyl-sn-glycero-3-phosphocholine + Fatty acid (R01316, EC 3.1.1.32). Catalysed by phospholipase A1/A2: A6A11_05190.
* sn-Glycero-3-phosphocholine => sn-Glycerol 3-phosphate + Choline. sn-Glycero-3-phosphocholine + H2O <=> Choline + sn-Glycerol 3-phosphate (R01030, EC 3.1.4.46). Catalysed by glycerophosphoryl diester phosphodiesterase: A6A11_05800, A6A11_07810.
* sn-Glycerol 3-phosphate <=> Glycerone phosphate. sn-Glycerol 3-phosphate + NAD+ <=> Glycerone phosphate + NADH + H+ (R00842, EC 1.1.1.94). Catalysed by glycerol-3-phosphate dehydrogenase (NAD(P)+): A6A11_09510.
* 1-Acyl-sn-glycerol 3-phosphate => Phosphatidate. Phosphatidate + CoA <=> 1-Acyl-sn-glycerol 3-phosphate + Acyl-CoA (R02241, EC 2.3.1.51). Catalysed by 1-acyl-sn-glycerol-3-phosphate acyltransferase: A6A11_07490.
* sn-Glycerol 3-phosphate <=> Glycerone phosphate. sn-Glycerol 3-phosphate + NADP+ <=> Glycerone phosphate + NADPH + H+ (R00844, EC 1.1.1.94). Catalysed by glycerol-3-phosphate dehydrogenase (NAD(P)+): A6A11_09510.
* sn-Glycerol 3-phosphate <=> Glycerone phosphate. sn-Glycerol 3-phosphate + FAD <=> Glycerone phosphate + FADH2 (R00848, EC 1.1.5.3). Catalysed by glycerol-3-phosphate dehydrogenase: A6A11_07820.
* sn-Glycerol 3-phosphate => 1-Acyl-sn-glycerol 3-phosphate. sn-Glycerol 3-phosphate + Acyl-CoA <=> 1-Acyl-sn-glycerol 3-phosphate + CoA (R00851, EC 2.3.1.15). Catalysed by glycerol-3-phosphate O-acyltransferase: A6A11_08705.
* sn-Glycerol 3-phosphate => 1-Acyl-sn-glycerol 3-phosphate. Acyl phosphate + sn-Glycerol 3-phosphate <=> 1-Acyl-sn-glycerol 3-phosphate + Orthophosphate (R12241, EC 2.3.1.275). Catalysed by acyl phosphate:glycerol-3-phosphate acyltransferase: A6A11_08520.
* Phosphatidylserine => 2-Acyl-sn-glycero-3-phosphoserine. Phosphatidylserine + H2O <=> 2-Acyl-sn-glycero-3-phosphoserine + Fatty acid (R04034, EC 3.1.1.32). Catalysed by phospholipase A1/A2: A6A11_05190.
* Phosphatidylethanolamine => 1-Acyl-sn-glycero-3-phosphoethanolamine. Phosphatidylethanolamine + H2O <=> 1-Acyl-sn-glycero-3-phosphoethanolamine + Fatty acid (R02053, EC 3.1.1.4). Catalysed by phospholipase A1/A2: A6A11_05190.
* sn-Glycero-3-phosphoethanolamine => Ethanolamine + sn-Glycerol 3-phosphate. sn-Glycero-3-phosphoethanolamine + H2O <=> Ethanolamine + sn-Glycerol 3-phosphate (R01470, EC 3.1.4.46). Catalysed by glycerophosphoryl diester phosphodiesterase: A6A11_05800, A6A11_07810.
* Phosphatidylethanolamine => 2-Acyl-sn-glycero-3-phosphoethanolamine. Phosphatidylethanolamine + H2O <=> 2-Acyl-sn-glycero-3-phosphoethanolamine + Fatty acid (R02054, EC 3.1.1.32). Catalysed by phospholipase A1/A2: A6A11_05190.
* CDP-diacylglycerol => Phosphatidylglycerophosphate. CDP-diacylglycerol + sn-Glycerol 3-phosphate <=> CMP + Phosphatidylglycerophosphate (R01801, EC 2.7.8.5). Catalysed by CDP-diacylglycerol---glycerol-3-phosphate 3-phosphatidyltransferase: A6A11_04360.
* Phosphatidylglycerophosphate => Phosphatidylglycerol. Phosphatidylglycerophosphate + H2O <=> Phosphatidylglycerol + Orthophosphate (R02029, EC 3.1.3.27). Catalysed by phosphatidylglycerophosphatase A: A6A11_03935; phosphatidylglycerophosphatase B: A6A11_04755.

Other genes on the map:
* A6A11_00795: hydrolase [K01048; EC 3.1.1.5]

Name of this pathway: Glycerophospholipid metabolism - Bisgaardia hudsonensis
KEGG pathway bhud00564
Class: Metabolism > Lipid metabolism

Modules complete in this genome:
* Phosphatidylethanolamine (PE) biosynthesis, PA => PS => PE (M00093)
